LOC101505922 targets
Cicer arietinum, PlantRegMap

Product: transcription factor MYB98-like
Method: promoter scan with the factor's binding motif, no further support

Genes with the motif in their promoter (177):
LOC101489207, LOC101514275, LOC101495981, LOC101491580, LOC101492327, LOC105851857, LOC101505289, LOC101491313, LOC101509194, LOC105851612, LOC101489872, LOC101513956, LOC101508705, LOC101502959, LOC101506635, LOC101506347, LOC101491303, LOC101513624, LOC101504080, LOC101489937, LOC101503298, LOC101490057, LOC105852760, LOC101495101, LOC101509654,
LOC101509438, LOC101512564, LOC101488249, LOC101502558, LOC101505207, LOC101507861, LOC101510817, LOC101508250, LOC101504971, LOC101495071, LOC101499782, LOC105851665, LOC101499952, LOC101499253, LOC101500423, LOC101497764, LOC101490552, LOC101514079, LOC101512191, LOC101505456, LOC101488788, LOC101513771, LOC101509390, LOC101493884, LOC101514403,
LOC101503157, LOC101505692, LOC101490155, LOC101503950, LOC101514323, LOC101514334, LOC101515012, LOC101509203, LOC101511538, LOC105851341, LOC101489142, LOC101499920, LOC101490123, LOC101488895, LOC101493720, LOC101496350, LOC101515057, LOC101509521, LOC101504582, LOC101509851, LOC101497227, LOC101502245, LOC101499910, LOC101494614, LOC101513880,
LOC101491752, LOC101491523, LOC101515457, LOC105852787, LOC101496655, LOC101494576, LOC101502541, LOC101499254, LOC101509028, LOC101502816, LOC101500987, LOC101508328, LOC101510935, LOC101514087, LOC101506003, LOC105851819, LOC101506470, LOC101499933, LOC101500943, LOC101494099, LOC101514891, LOC101515187, LOC101503771, LOC101499287, LOC101514080,
LOC101507950, LOC101495285, LOC101491072, LOC101511997, LOC101506044, LOC101512942, LOC105851124, LOC101503327, LOC101511551, LOC105851431, LOC101502196, LOC101503881, LOC101495567, LOC101511766, LOC101488509, LOC101494009, LOC101513003, LOC101504405, LOC101506469, LOC105852961, LOC101493436, LOC101494001, LOC101515083, LOC101493737, LOC101492011,
LOC101502265, LOC101505258, LOC101500373, LOC101494724, LOC101494163, LOC101514369, LOC101514825, LOC101514325, LOC101512162, LOC105851725, LOC101492860, LOC101493268, LOC101504778, LOC101499485, LOC105851962, LOC101502958, LOC101504246, LOC101503777, LOC101495684, LOC101508021, LOC101510038, LOC101501495, LOC101512650, LOC101503587, LOC101493525,
LOC105851429, LOC101514014, LOC101498206, LOC101513940, LOC101496066, LOC101496607, LOC101491183, LOC101508256, LOC101510663, LOC101495813, LOC101495146, LOC101507240, LOC101498791, LOC101510175, LOC101503592, LOC101504516, LOC101493408, LOC101504043, LOC101504511, LOC101514658, LOC101513472, LOC105852800, LOC101513583, LOC101500249, LOC101510281,
LOC101494807, LOC105852958
